Organism: Acidothermus cellulolyticus 11B. Proteins placed by automatic annotation (unreviewed entries).

Sub-pathway: D-alanine from L-alanine
Step 1 of 1: alanine racemase (EC 5.1.1.1). Genes: Acel_0355 (A0LRR9)
  L-alanine = D-alanine [RHEA:20249]

Pathway: D-alanine biosynthesis (amino-acid biosynthesis) in Acidothermus cellulolyticus 11B.
